Organism: Homo sapiens
Source: HumanCyc 17.1
This pathway was predicted computationally in this organism.

Reaction steps:
1. a polycistronic tRNA precursor => a 5' half-tRNA molecule with a 2',3' cyclic phosphate on its 3' end + a tRNA intron + a 3' half-tRNA molecule with a hydroxyl on its 5' end (EC 3.1.27.9)
   enzyme: tRNA-splicing endonuclease subunit Sen2, encoded by TSEN2; located in nucleus
   enzyme: tRNA-splicing endonuclease subunit Sen34, encoded by TSEN34; located in nucleus
   enzyme: tRNA-splicing endonuclease subunit Sen54, encoded by TSEN54
   enzyme: tRNA-splicing endonuclease subunit Sen15, encoded by TSEN15
2. a 5' half-tRNA molecule with a 2',3' cyclic phosphate on its 3' end + a 3' half-tRNA molecule with a hydroxyl on its 5' end + ATP => diphosphate + a 2'-phospho-[ligated tRNA] + AMP (EC 6.5.1.-)
   no enzyme is linked to this step in the database
3. a 2'-phospho-[ligated tRNA] + NAD+ => ADP ribose 1'',2''-cyclic phosphate + an uncharged tRNA + H2O + nicotinamide (EC 2.7.1.160)
   enzyme: tRNA 2'-phosphotransferase 1, encoded by TRPT1
4. ADP ribose 1'',2''-cyclic phosphate + H2O => H+ + ADP ribose 1''-phosphate (EC 3.1.4.-)
   no enzyme is linked to this step in the database
5. H2O + ADP ribose 1''-phosphate => ADP-D-ribose + phosphate (EC 3.1.3.84)
   no enzyme is linked to this step in the database

Genes (5): TSEN2, TSEN34, TSEN54, TSEN15, TRPT1

This is the pathway tRNA splicing

Identifier: PWY-6689
Pathway class: tRNA Splicing
Evidence: computational
